EMBL GEMs Eisenibacter elegans DSM 3317: Transport, Outer Membrane
Organism: Eisenibacter elegans DSM 3317
15 reactions and 7 genes.
The model file names no subsystems; reactions are grouped by the subsystem or pathway that their identifiers have in BiGG, VMH, KEGG or MetaCyc, so a group may be only a fragment of its pathway.

- 2-Oxobutanoate [extracellular space] <-> 2-Oxobutanoate [periplasm]. 2-oxobutanoate transport via diffusion (extracellular to periplasm), encoded by WP_026998846.1 or WP_081413798.1.
- 4-Hydroxybenzaldehyde [extracellular space] <-> 4-Hydroxybenzaldehyde [periplasm]. 4-hydroxybenzaldehyde transport via diffusion (extracellular to periplasm), encoded by WP_026998846.1 or WP_081413798.1.
- 4-Hydroxybenzoate [extracellular space] <-> 4-Hydroxybenzoate [periplasm]. 4-Hydroxybenzoate transport (extracellular), encoded by WP_026998846.1 or WP_081413798.1.
- Butanol [extracellular space] <-> Butanol [periplasm]. Butanol transport via diffusion (extracellular to periplasm), encoded by WP_026998846.1 or WP_081413798.1.
- Choline sulfate [extracellular space] <-> Choline sulfate [periplasm]. CHOLS LPAREN ex RPAREN, encoded by WP_027000502.1.
- Fe-enterobactin [extracellular space] + H+ [periplasm] -> H+ [cytosol] + Fe-enterobactin [periplasm]. Fe-enterobactin transport via ton system (extracellular), no gene assigned.
- Guanine [extracellular space] <-> Guanine [periplasm]. Guanine transport via diffusion (extracellular to periplasm), encoded by WP_026998846.1 or WP_081413798.1.
- KDO(2)-lipid IV(A) [periplasm] -> KDO(2)-lipid IV(A) [extracellular space]. KDO(2)-lipid IV A transport via vector (periplasm to extracellular), no gene assigned.
- Oxalate [extracellular space] <-> Oxalate [periplasm]. Oxalate:Formate antiporter (extracellular to periplasm), encoded by WP_026998846.1 or WP_081413798.1.
- H+ [periplasm] + Salmochelin-S4-Fe-III [extracellular space] -> H+ [cytosol] + Salmochelin-S4-Fe-III [periplasm]. Salmochelin S4 Fe III transport via ton system extracellular, no gene assigned.
- Toluene [extracellular space] <-> Toluene [periplasm]. Toluene  outer membrane porin transport, encoded by WP_026998846.1 or WP_081413798.1.
- Novobiocin [extracellular space] <-> Novobiocin [periplasm]. Novobiocin transport via diffusion (extracellular to periplasm), spontaneous (no gene).
- H+ [periplasm] + Novobiocin [periplasm] -> H+ [cytosol] + Novobiocin [extracellular space]. Novobiocin transport via TolC system, encoded by (WP_026998920.1 and WP_027000408.1 and WP_027000409.1) or (WP_026998920.1 and WP_027000408.1 and WP_051296123.1).
- Rifampin [extracellular space] <-> Rifampin [periplasm]. Rifampin transport via diffusion (extracellular to periplasm), spontaneous (no gene).
- H+ [periplasm] + Rifampin [periplasm] -> H+ [cytosol] + Rifampin [extracellular space]. Rifampin transport via TolC system, encoded by (WP_026998920.1 and WP_027000408.1 and WP_027000409.1) or (WP_026998920.1 and WP_027000408.1 and WP_051296123.1).

Genes: WP_026998846.1, WP_081413798.1, WP_027000502.1, WP_026998920.1, WP_027000408.1, WP_027000409.1, WP_051296123.1